Organism: Mus musculus (translated from human by orthology)

Regulation collected from pathway and interaction resources:
1. Ar (Androgen receptor) regulates transcription of [this gene product] [HTRIdb; PMID 20610535]
2. Binding partners, no direction known: Bad [HINT, HPRD; PMID 11278245, 9878060]; Bcl2l11 [HINT, HuRI, IntAct, Lit-BM-17; PMID 23235460, 33961781, 32296183]; Bik [HINT, HuRI, IntAct; PMID 23235460, 32296183]

Target: Bcl2l10
Identifier: Q9Z0F3
Protein name: Bcl-2-like protein 10